Acarbose and validamycin biosynthesis - Corynebacterium canis
KEGG pathway ccaw00525
Organism: Corynebacterium canis (Prokaryotes > Bacteria > Actinomycetota > Corynebacterium)
Genes are placed on KEGG's reference pathway by orthology. The organism may not use every step.
Class: Metabolism > Biosynthesis of other secondary metabolites

Reactions
  D-Glucose 1-phosphate => dTDP-glucose. dTTP + D-Glucose 1-phosphate <=> Diphosphate + dTDP-glucose (R02328, EC 2.7.7.24). Catalysed by glucose-1-phosphate thymidylyltransferase: rmlA (CCANI_01395).
  dTDP-glucose => dTDP-4-oxo-6-deoxy-D-glucose. dTDP-glucose <=> dTDP-4-oxo-6-deoxy-D-glucose + H2O (R06513, EC 4.2.1.46). Catalysed by dTDP-glucose 4,6-dehydratase: rmlB (CCANI_01385).
